Organism: Panicum hallii
Source: MapMan bin assignment (PLAZA 5.0)

Plastidial pyruvate kinase (5):
Pahal.9G051800, Pahal.9G377100, Pahal.9G139000, Pahal.5G219300, Pahal.2G051600

Plastidial pyruvate dehydrogenase complex (8):
Pahal.2G260000, Pahal.3G049700, Pahal.3G127800, Pahal.3G500000, Pahal.5G342600, Pahal.6G208800, Pahal.9G024700, Pahal.9G153400

Plastidial synthetase (2):
Pahal.1G250700, Pahal.7G136200

Decarboxylase (1):
Pahal.2G254900

MapMan bin: Lipid metabolism > fatty acid biosynthesis > acetyl-CoA generation
Identifier: 5.1.2
Parent bin: Lipid metabolism > fatty acid biosynthesis
Child terms with annotated genes: Lipid metabolism > fatty acid biosynthesis > acetyl-CoA generation > plastidial pyruvate kinase (5); Lipid metabolism > fatty acid biosynthesis > acetyl-CoA generation > plastidial pyruvate dehydrogenase complex (8); Lipid metabolism > fatty acid biosynthesis > acetyl-CoA generation > plastidial acetyl-CoA synthetase (2); Lipid metabolism > fatty acid biosynthesis > acetyl-CoA generation > malonyl-CoA decarboxylase (1)
